A KEGG organism pathway
Organism: Vanessa cardui (painted lady) (Eukaryotes > Animals > Insects > Lepidoptera)
Genes are placed on KEGG's reference pathway by orthology. The organism may not use every step.

Reactions:
2-Oxo-3-hydroxy-4-phosphobutanoate <=> O-Phospho-4-hydroxy-L-threonine. O-Phospho-4-hydroxy-L-threonine + 2-Oxoglutarate <=> 2-Oxo-3-hydroxy-4-phosphobutanoate + L-Glutamate (R05085, EC 2.6.1.52). Catalysed by phosphoserine aminotransferase: Psat1 (124532521).
Pyridoxine phosphate => Pyridoxal phosphate. Pyridoxine phosphate + Oxygen <=> Hydrogen peroxide + Pyridoxal phosphate (R00278, EC 1.4.3.5). Catalysed by pyridoxamine 5'-phosphate oxidase: Pnpo (124534114).
Pyridoxal => Pyridoxal phosphate. ATP + Pyridoxal <=> ADP + Pyridoxal phosphate (R00174, EC 2.7.1.35). Catalysed by pyridoxine kinase: Pdxk (124534120).
Pyridoxal phosphate => Pyridoxal. Pyridoxal phosphate + H2O <=> Pyridoxal + Orthophosphate (R00173, EC 3.1.3.74). Catalysed by pyridoxal phosphate phosphatase PHOSPHO2: 124541749.
Pyridoxine <=> Pyridoxal. Pyridoxine + Oxygen <=> Pyridoxal + Hydrogen peroxide (R01711, EC 1.4.3.5). Catalysed by pyridoxamine 5'-phosphate oxidase: Pnpo.
Pyridoxine => Pyridoxine phosphate. ATP + Pyridoxine <=> ADP + Pyridoxine phosphate (R01909, EC 2.7.1.35). Catalysed by pyridoxine kinase: Pdxk.
Pyridoxine phosphate => Pyridoxine. Pyridoxine + Orthophosphate <=> Pyridoxine phosphate + H2O (R01911, EC 3.1.3.74). Catalysed by pyridoxal phosphate phosphatase PHOSPHO2: 124541749.
Pyridoxamine phosphate => Pyridoxal phosphate. Pyridoxamine phosphate + H2O + Oxygen <=> Pyridoxal phosphate + Ammonia + Hydrogen peroxide (R00277, EC 1.4.3.5). Catalysed by pyridoxamine 5'-phosphate oxidase: Pnpo.
Pyridoxamine <=> Pyridoxal. Pyridoxamine + H2O + Oxygen <=> Pyridoxal + Ammonia + Hydrogen peroxide (R01710, EC 1.4.3.5). Catalysed by pyridoxamine 5'-phosphate oxidase: Pnpo.
Pyridoxamine => Pyridoxamine phosphate. ATP + Pyridoxamine <=> ADP + Pyridoxamine phosphate (R02493, EC 2.7.1.35). Catalysed by pyridoxine kinase: Pdxk.
Pyridoxamine phosphate => Pyridoxamine. Pyridoxamine + Orthophosphate <=> Pyridoxamine phosphate + H2O (R02494, EC 3.1.3.74). Catalysed by pyridoxal phosphate phosphatase PHOSPHO2: 124541749.

This pathway is Vitamin B6 metabolism - Vanessa cardui (painted lady).
KEGG pathway vcd00750
Class: Metabolism > Metabolism of cofactors and vitamins
